Organism: Fusarium denticulatum. Proteins placed by automatic annotation (unreviewed entries).

Sub-pathway: D-ribose 5-phosphate from beta-D-ribopyranose
Step 2 of 2: ribokinase (EC 2.7.1.15). Genes: FDENT_7743 (A0A8H5U3X9), FDENT_1347 (A0A8H5XHX7)
  D-ribose + ATP = D-ribose 5-phosphate + ADP + H(+) [RHEA:13697]

Pathway: D-ribose degradation (carbohydrate metabolism) in Fusarium denticulatum.
